Pathway: Bacterial chemotaxis - Metabacillus endolithicus
KEGG pathway menl02030
Organism: Metabacillus endolithicus (Prokaryotes > Bacteria > Bacilli > Metabacillus)
The steps and any description are KEGG's general ones. This genome's genes are matched to them by orthology.
Class: Cellular Processes > Cell motility

[Interactions and regulation (reference wiring, genes placed by orthology)]
- MVE64_09310 [cheA]/MVE64_15370 [cheA]/MVE64_23695 [cheA] activates MVE64_09320 [cheY]/MVE64_23640 [cheY]/MVE64_24150 [cheY] and MVE64_16815 [cheBR] by phosphorylation.
- MVE64_16815 [cheBR] activates and inhibits MVE64_09170 [mcp] group (MVE64_09170 [mcp], MVE64_09345 [mcp], MVE64_09555 [mcp], MVE64_09695 [mcp], MVE64_09970 [mcp], MVE64_10140 [mcp], MVE64_10945 [mcp], MVE64_11185 [mcp], MVE64_12115 [mcp], MVE64_12315 [mcp], MVE64_15475 [mcp], MVE64_15605 [mcp], MVE64_15960 [mcp], MVE64_18425 [mcp], MVE64_18675 [mcp], MVE64_18760 [mcp], MVE64_19265 [mcp], MVE64_19290 [mcp], MVE64_20715 [mcp], MVE64_22465 [mcp], MVE64_24275 [mcp], MVE64_25410 [mcp], MVE64_25745 [mcp], MVE64_01335 [mcp], MVE64_01600 [mcp], MVE64_02440 [mcp]) by demethylation.
- MVE64_09170 [mcp] group activates the complex of MVE64_04735 [cheW]/MVE64_09315 [cheW] + MVE64_09310 [cheA]/MVE64_15370 [cheA]/MVE64_23695 [cheA].
- MVE64_09320 [cheY]/MVE64_23640 [cheY]/MVE64_24150 [cheY] acts indirectly on the complex of fliY + fliM + fliG.
- MVE64_09320 [cheY]/MVE64_23640 [cheY]/MVE64_24150 [cheY] dissociates from MVE64_23705 [cheC].
- MVE64_23705 [cheC] binds MVE64_23710 [cheD].
- MVE64_23710 [cheD] activates MVE64_09170 [mcp] group.
- The complex of fliY + fliM + fliG acts indirectly on motA.
- MVE64_09300 [cheR] group (MVE64_09300 [cheR], MVE64_15375 [cheR], MVE64_04160 [cheR], MVE64_16815 [cheBR]) activates and inhibits MVE64_09170 [mcp] group by methylation.
- MVE64_09325 [cheX] inhibits MVE64_09320 [cheY]/MVE64_23640 [cheY]/MVE64_24150 [cheY] by dephosphorylation.
- fliY inhibits MVE64_09320 [cheY]/MVE64_23640 [cheY]/MVE64_24150 [cheY] by dephosphorylation.
- D-Ribose activates MVE64_18625 [rbsB]/MVE64_19335 [rbsB].

[Genes]
- MVE64_09170: methyl-accepting chemotaxis protein [K03406]
- MVE64_09345: methyl-accepting chemotaxis protein [K03406]
- MVE64_09555: methyl-accepting chemotaxis protein [K03406]
- MVE64_09695: methyl-accepting chemotaxis protein [K03406]
- MVE64_09970: methyl-accepting chemotaxis protein [K03406]
- MVE64_10140: methyl-accepting chemotaxis protein [K03406]
- MVE64_10945: methyl-accepting chemotaxis protein [K03406]
- MVE64_11185: methyl-accepting chemotaxis protein [K03406]
- MVE64_12115: methyl-accepting chemotaxis protein [K03406]
- MVE64_12315: methyl-accepting chemotaxis protein [K03406]
- MVE64_15475: methyl-accepting chemotaxis protein [K03406]
- MVE64_15605: methyl-accepting chemotaxis protein [K03406]
- MVE64_15960: methyl-accepting chemotaxis protein [K03406]
- MVE64_18425: methyl-accepting chemotaxis protein [K03406]
- MVE64_18675: methyl-accepting chemotaxis protein [K03406]
- MVE64_18760: methyl-accepting chemotaxis protein [K03406]
- MVE64_19265: methyl-accepting chemotaxis protein [K03406]
- MVE64_19290: HAMP domain-containing methyl-accepting chemotaxis protein [K03406]
- MVE64_20715: methyl-accepting chemotaxis protein [K03406]
- MVE64_22465: methyl-accepting chemotaxis protein [K03406]
- MVE64_24275: methyl-accepting chemotaxis protein [K03406]
- MVE64_25410: methyl-accepting chemotaxis protein [K03406]
- MVE64_25745: methyl-accepting chemotaxis protein [K03406]
- MVE64_01335: methyl-accepting chemotaxis protein [K03406]
- MVE64_01600: methyl-accepting chemotaxis protein [K03406]
- MVE64_02440: methyl-accepting chemotaxis protein [K03406]
- MVE64_18625: ABC transporter substrate-binding protein [K10439]
- MVE64_19335: sugar ABC transporter substrate-binding protein [K10439]
- MVE64_09310: chemotaxis protein CheW [K03407; EC 2.7.13.3]
- MVE64_15370: response regulator [K03407; EC 2.7.13.3]
- MVE64_23695: chemotaxis protein CheA [K03407; EC 2.7.13.3]
- MVE64_04735: chemotaxis protein CheW [K03408]
- MVE64_09315: chemotaxis protein CheW [K03408]
- MVE64_09320: response regulator [K03413]
- MVE64_23640: response regulator [K03413]
- MVE64_24150: response regulator [K03413]
- MVE64_23705: chemotaxis protein CheC [K03410]
- MVE64_09325: chemotaxis protein CheX [K03409]
- MVE64_16815: PAS domain-containing protein [K13924; EC 2.1.1.80, 3.1.1.61]
- MVE64_23710: chemotaxis protein CheD [K03411; EC 3.5.1.44]
- MVE64_09300: protein-glutamate O-methyltransferase CheR [K00575; EC 2.1.1.80]
- MVE64_15375: protein-glutamate O-methyltransferase CheR [K00575; EC 2.1.1.80]
- MVE64_04160: protein-glutamate O-methyltransferase CheR [K00575; EC 2.1.1.80]
- fliG (MVE64_23575): flagellar motor switch protein FliG [K02410]
- fliM (MVE64_23630): flagellar motor switch protein FliM [K02416]
- fliY (MVE64_23635): flagellar motor switch phosphatase FliY [K02417]
- motA (MVE64_21865): flagellar motor stator protein MotA [K02556]
